Organism: Danionella cerebrum. Proteins placed by automatic annotation (unreviewed entries).

Sub-pathway: UMP from uridine
Step 1 of 1: uridine/cytidine kinase (EC 2.7.1.48). Genes: DNTS_035147 (A0A553N612), DNTS_004682 (A0A553QYM4), DNTS_028493 (A0A553R7J0), DNTS_018278 (A0A553RK66)
  uridine + ATP = UMP + ADP + H(+) [RHEA:16825]
  cytidine + ATP = CMP + ADP + H(+) [RHEA:24674]
Step 1 of 1: uridine/cytidine kinase (EC 2.7.1.48). Genes: DNTS_035147 (A0A553N614), DNTS_028493 (A0A553R7K1), DNTS_018278 (A0A553RK75)
  cytidine + ATP = CMP + ADP + H(+) [RHEA:24674]
  uridine + ATP = UMP + ADP + H(+) [RHEA:16825]

Sub-pathway: uracil from uridine (phosphorylase route)
Step 1 of 1: uridine phosphorylase (EC 2.4.2.3); pyrimidine-nucleoside phosphorylase (EC 2.4.2.2). Genes: DNTS_008204 (A0A553R5K8)
  uridine + phosphate = alpha-D-ribose 1-phosphate + uracil [RHEA:24388]

Pathway: UMP biosynthesis via salvage pathway (pyrimidine metabolism) in Danionella cerebrum.
